Glycerophospholipid metabolism in Candidatus Bodocaedibacter vickermanii

Class: Membrane lipid metabolism. Proteins placed by automatic annotation (unreviewed entries).

Member: glycerol-3-phosphate dehydrogenase [NAD(P)(+)] (EC 1.1.1.94); glycerol-3-phosphate dehydrogenase (NAD(+)) (EC 1.1.1.8). Genes: gpsA (CPBP_00750, A0A7L9RU71)
  sn-glycerol 3-phosphate + NAD(+) = dihydroxyacetone phosphate + NADH + H(+) [RHEA:11092]
  sn-glycerol 3-phosphate + NADP(+) = dihydroxyacetone phosphate + NADPH + H(+) [RHEA:11096]
